DTTP biosynthesis in Lophium mytilinum

Class: Pyrimidine metabolism. Proteins placed by automatic annotation (unreviewed entries).

Member: thymidylate synthase (EC 2.1.1.45). Genes: BU16DRAFT_531483 (A0A6A6QAI1)
  dUMP + (6R)-5,10-methylene-5,6,7,8-tetrahydrofolate = 7,8-dihydrofolate + dTMP [RHEA:12104]
